Organism: Simiduia agarivorans SA1 DSM 21679, genome GCF_000305785.2 (Gammaproteobacteria); 21 of 21 orthologous groups of one pathway present.

- RpsA, Ribosomal protein S1 (COG0539): M5M_RS02560 (WP_015045904.1, 560 aa)
- RpsB, Ribosomal protein S2 (COG0052): M5M_RS05325 (WP_015046443.1, 248 aa)
- RpsC, Ribosomal protein S3 (COG0092): M5M_RS08965 (WP_015047178.1, 224 aa)
- RpsD, Ribosomal protein S4 or related protein (COG0522): M5M_RS08880 (WP_015047160.1, 206 aa)
- RpsE, Ribosomal protein S5 (COG0098): M5M_RS08910 (WP_015047167.1, 172 aa)
- RpsF, Ribosomal protein S6 (COG0360): M5M_RS10125 (WP_015047392.1, 144 aa)
- RpsG, Ribosomal protein S7 (COG0049): M5M_RS09015 (WP_015047188.1, 156 aa)
- RpsH, Ribosomal protein S8 (COG0096): M5M_RS08925 (WP_015047170.1, 130 aa)
- RpsI, Ribosomal protein S9 (COG0103): M5M_RS17325 (WP_015048808.1, 130 aa)
- RpsJ, Ribosomal protein S10 (COG0051): M5M_RS09000 (WP_015047185.1, 103 aa)
- RpsK, Ribosomal protein S11 (COG0100): M5M_RS08885 (WP_015047161.1, 130 aa)
- RpsL, Ribosomal protein S12 (COG0048): M5M_RS09020 (WP_015047189.1, 123 aa)
- RpsM, Ribosomal protein S13 (COG0099): M5M_RS08890 (WP_015047162.1, 118 aa)
- RpsN, Ribosomal protein S14 (COG0199): M5M_RS08930 (WP_015047171.1, 101 aa)
- RpsO, Ribosomal protein S15P/S13E (COG0184): M5M_RS07255 (WP_015046834.1, 89 aa)
- RpsP, Ribosomal protein S16 (COG0228): M5M_RS03455 (WP_015046079.1, 82 aa)
- RpsQ, Ribosomal protein S17 (COG0186): M5M_RS08950 (WP_015047175.1, 88 aa)
- RpsR, Ribosomal protein S18 (COG0238): M5M_RS10120 (WP_016389337.1, 75 aa)
- RpsS, Ribosomal protein S19 (COG0185): M5M_RS08975 (WP_015047180.1, 92 aa)
- RpsT, Ribosomal protein S20 (COG0268): M5M_RS08575 (WP_015047097.1, 88 aa)
- RpsU, Ribosomal protein S21 (COG0828): M5M_RS09635 (WP_015047297.1, 71 aa)

Pathway or system: Ribosome 30S subunit.
